1,4-dihydroxy-2-naphthoate biosynthesis in Actinopolyspora alba

Class: Quinol/quinone metabolism. Proteins placed by automatic annotation (unreviewed entries).

Sub-pathway: 1,4-dihydroxy-2-naphthoate from chorismate
Step 2 of 7: 2-succinyl-5-enolpyruvyl-6-hydroxy-3-cyclohexene-1-carboxylic-acid synthase (EC 2.2.1.9). Genes: menD (SAMN04487819_105170, A0A1I1WD75)
  isochorismate + 2-oxoglutarate + H(+) = 5-enolpyruvoyl-6-hydroxy-2-succinyl-cyclohex-3-ene-1-carboxylate + CO2 [RHEA:25593]
Step 4 of 7: o-succinylbenzoate synthase (EC 4.2.1.113). Genes: menC (SAMN04487819_108156, A0A1I1Y464)
  (1R,6R)-6-hydroxy-2-succinyl-cyclohexa-2,4-diene-1-carboxylate = 2-succinylbenzoate + H2O [RHEA:10196]
Step 6 of 7: 1,4-dihydroxy-2-naphthoyl-CoA synthase (EC 4.1.3.36). Genes: menB (SAMN04487819_101391, A0A1I1TZ67)
  2-succinylbenzoyl-CoA + H(+) = 1,4-dihydroxy-2-naphthoyl-CoA + H2O [RHEA:26562]
